Butanoate metabolism in Cytobacillus praedii

Class: Lipid metabolism. Proteins placed by automatic annotation (unreviewed entries).

Other members. Genes: E0Y62_06225 (A0A4V2NUP3)
